One subsystem of Gut microbiome atlas model msp_0737, a genome-scale metabolic model of unclassified Clostridiales Family XIII. Incertae Sedis (metagenomic species pangenome msp_0737): 15 reactions.
The model file names no subsystems; reactions are grouped by the subsystem or pathway that their identifiers have in BiGG, VMH, KEGG or MetaCyc, so a group may be only a fragment of its pathway.

1. 2-Hydroxybutane-1,2,4-tricarboxylate 2-oxoglutarate-lyase, EC 2.3.3.14, 4.1.3.21
   H2O + Acetyl-CoA + 2-Oxoglutarate => CoA + H+ + Homocitrate  (cytosol)

2. L-2-Aminoadipate:2-oxoglutarate aminotransferase, EC 2.6.1.39
   2-Oxoglutarate + L-2-Aminoadipate <=> L-Glutamate + 2-Oxoadipate  (cytosol)

3. Acetyl-L,L-diaminopimelate aminotransferase, EC 2.6.1.-
   2-Oxoglutarate + N-acetyl-LL-2,6-diaminopimelate <=> L-Glutamate + L-2-Acetamido-6-oxopimelate  (cytosol)

4. N-Succinyl-L-2,6-diaminoheptanedioate:2-ocoglytarate, EC 2.6.1.17
   2-Oxoglutarate + N-Succinyl-L-2,6-diaminopimelate <=> L-Glutamate + N-Succinyl-L-2-amino-6-oxopimelate  (cytosol)

5. Acetyl-CoA:L-2,3,4,5-tetrahydrodipicolinate N2-acetyltransferase, EC 2.3.1.89
   H2O + Acetyl-CoA + tetrahydrodipicolinate <=> CoA + L-2-Acetamido-6-oxopimelate  (cytosol)

6. N6-Acetyl-LL-2,6-diaminoheptanedioate amidohydrolase, EC 3.5.1.47
   H2O + N-acetyl-LL-2,6-diaminopimelate => Acetate + LL-2,6-Diaminopimelate  (cytosol)

7. N-Succinyl-LL-2,6-diaminoheptanedioate amidohydrolase, EC 3.5.1.18
   H2O + N-Succinyl-L-2,6-diaminopimelate <=> Succinate + LL-2,6-Diaminopimelate  (cytosol)

8. LL-2,6-Diaminoheptanedioate 2-epimerase, EC 5.1.1.7
   LL-2,6-Diaminopimelate <=> meso-2,6-Diaminopimelate  (cytosol)

9. meso-2,6-Diaminoheptanedioate carboxy-lyase, EC 4.1.1.20
   H+ + meso-2,6-Diaminopimelate => CO2 + L-Lysine  (cytosol)

10. N6-(L-1,3-Dicarboxypropyl)-L-lysine:NAD+ oxidoreductase, EC 1.5.1.7
   NADH + 2-Oxoglutarate + L-Lysine + H+ => H2O + NAD + Saccharopine  (cytosol)

11. UDP-N-acetylmuramoyl-L-alanyl-D-glutamate:meso-2,6-, EC 6.3.2.13
   ATP + meso-2,6-Diaminopimelate + UDP-N-acetylmuramoyl-L-alanyl-D-glutamate => ADP + Phosphate + H+ + UDP-N-acetylmuramoyl-L-alanyl-D-gamma-glutamyl-meso-2-6-diaminopimelate  (cytosol)

12. UDP-N-acetylmuramoyl-L-alanyl-D-glutamyl-meso-2,6-, EC 6.3.2.10, 6.3.2.15
   ATP + Ala-Ala + UDP-N-acetylmuramoyl-L-alanyl-D-gamma-glutamyl-meso-2-6-diaminopimelate => ADP + Phosphate + H+ + UDP-N-acetylmuramoyl-L-alanyl-D-glutamyl-6-carboxy-L-lysyl-D-alanyl- D-alanine  (cytosol)

13. LL-2,6-diaminoheptanedioate:2-oxoglutarate aminotransferase, EC 2.6.1.83
   2-Oxoglutarate + LL-2,6-Diaminopimelate => H2O + L-Glutamate + H+ + tetrahydrodipicolinate  (cytosol)

14. 2,3,4,5-Tetrahydrodipicolinate:NAD+ oxidoreductase, EC 1.3.1.26
   NAD + tetrahydrodipicolinate <=> NADH + H+ + Dihydrodipicolinate  (cytosol)

15. 2,3,4,5-Tetrahydrodipicolinate:NADP+ oxidoreductase, EC 1.3.1.26
   NADP + tetrahydrodipicolinate <=> NADPH + H+ + Dihydrodipicolinate  (cytosol)

Subsystem: Lysine biosynthesis